Pathway: Histidine metabolism - Hungateiclostridiaceae bacterium KB18
KEGG pathway ruk00340
Organism: Hungateiclostridiaceae bacterium KB18 (Prokaryotes > Bacteria > Clostridia > unclassified Oscillospiraceae)
The steps and any description are KEGG's general ones. This genome's genes are matched to them by orthology.
Class: Metabolism > Amino acid metabolism

[Histidine biosynthesis, PRPP => histidine (module M00026, partly present)]
1. 5-Phospho-alpha-D-ribose 1-diphosphate <=> 1-(5-Phospho-D-ribosyl)-ATP. 1-(5-Phospho-D-ribosyl)-ATP + Diphosphate <=> ATP + 5-Phospho-alpha-D-ribose 1-diphosphate (R01071, EC 2.4.2.17). Catalysed by ATP phosphoribosyltransferase: A4V00_16705; ATP phosphoribosyltransferase regulatory subunit: A4V00_16700.
2. 1-(5-Phospho-D-ribosyl)-ATP => Phosphoribosyl-AMP. 1-(5-Phospho-D-ribosyl)-ATP + H2O <=> Phosphoribosyl-AMP + Diphosphate (R04035, EC 3.6.1.31). Catalysed by phosphoribosyl-ATP pyrophosphohydrolase: A4V00_16740.
3. Phosphoribosyl-AMP => 5-(5-Phospho-D-ribosylaminoformimino)-1-(5-phosphoribosyl)-imidazole-4-carboxamide. Reaction R04037. No gene is listed for this step.
4. 5-(5-Phospho-D-ribosylaminoformimino)-1-(5-phosphoribosyl)-imidazole-4-carboxamide => N-(5'-Phospho-D-1'-ribulosylformimino)-5-amino-1-(5''-phospho-D-ribosyl)-4-imidazolecarboxamide. Reaction R04640. No gene is listed for this step.
5. N-(5'-Phospho-D-1'-ribulosylformimino)-5-amino-1-(5''-phospho-D-ribosyl)-4-imidazolecarboxamide => D-erythro-1-(Imidazol-4-yl)glycerol 3-phosphate. N-(5'-Phospho-D-1'-ribulosylformimino)-5-amino-1-(5''-phospho-D-ribosyl)-4-imidazolecarboxamide + L-Glutamine <=> D-erythro-1-(Imidazol-4-yl)glycerol 3-phosphate + 1-(5'-Phosphoribosyl)-5-amino-4-imidazolecarboxamide + L-Glutamate (R04558, EC 4.3.2.10). Catalysed by imidazole glycerol-phosphate synthase subunit HisF: A4V00_05915; imidazole glycerol-phosphate synthase subunit HisH: A4V00_05920.
6. D-erythro-1-(Imidazol-4-yl)glycerol 3-phosphate => 3-(Imidazol-4-yl)-2-oxopropyl phosphate. D-erythro-1-(Imidazol-4-yl)glycerol 3-phosphate <=> 3-(Imidazol-4-yl)-2-oxopropyl phosphate + H2O (R03457, EC 4.2.1.19). Catalysed by imidazoleglycerol-phosphate dehydratase: hisB (A4V00_16725).
7. 3-(Imidazol-4-yl)-2-oxopropyl phosphate <=> L-Histidinol phosphate. L-Histidinol phosphate + 2-Oxoglutarate <=> 3-(Imidazol-4-yl)-2-oxopropyl phosphate + L-Glutamate (R03243, EC 2.6.1.9). Catalysed by histidinol-phosphate aminotransferase: A4V00_16720.
8. L-Histidinol phosphate => L-Histidinol. L-Histidinol phosphate + H2O <=> L-Histidinol + Orthophosphate (R03013, EC 3.1.3.15). Catalysed by histidinol-phosphatase (PHP family): A4V00_12760, A4V00_14180.
9. L-Histidinol => L-Histidinal. L-Histidinol + NAD+ <=> L-Histidinal + NADH + H+ (R03012, EC 1.1.1.23). Catalysed by histidinol dehydrogenase: A4V00_16710.
10. L-Histidinal => L-Histidine. L-Histidinal + H2O + NAD+ <=> L-Histidine + NADH + H+ (R01163, EC 1.1.1.23). Catalysed by histidinol dehydrogenase: A4V00_16710.
